Protein neddylation in Oidiodendron maius Zn

Class: Protein modification. Proteins placed by automatic annotation (unreviewed entries).

Other members. Genes: OIDMADRAFT_199632 (A0A0C3HAP1), OIDMADRAFT_50658 (A0A0C3HRC8)
